Organism: Methylosinus sporium. Proteins placed by automatic annotation (unreviewed entries).

Member: lipid IVA 3-deoxy-D-manno-octulosonic acid transferase (EC 2.4.99.12). Genes: C5689_10010 (A0A2U1SR49)
  lipid IVA (E. coli) + CMP-3-deoxy-beta-D-manno-octulosonate = alpha-Kdo-(2->6)-lipid IVA (E. coli) + CMP + H(+) [RHEA:28066]

Pathway: LPS core biosynthesis (bacterial outer membrane biogenesis) in Methylosinus sporium.
